Phosphatidylethanolamine biosynthesis in Methylotuvimicrobium buryatense

Class: Phospholipid metabolism. Proteins placed by automatic annotation (unreviewed entries).

Sub-pathway: phosphatidylethanolamine from CDP-diacylglycerol
Step 2 of 2: phosphatidylserine decarboxylase (EC 4.1.1.65). Genes: psd (EQU24_12330, A0A4P9UTC6)
  a 1,2-diacyl-sn-glycero-3-phospho-L-serine + H(+) = a 1,2-diacyl-sn-glycero-3-phosphoethanolamine + CO2 [RHEA:20828]
